MapMan bin: RNA biosynthesis > DNA-dependent RNA polymerase (Pol) complexes > Pol V catalytic components > subunit 1
Species: Tarenaya hassleriana
Database: MapMan bin assignment (PLAZA 5.0)
Identifier: 15.1.5.1
Parent bin: RNA biosynthesis > DNA-dependent RNA polymerase (Pol) complexes > Pol V catalytic components

Genes assigned to this bin (1):
- THA.LOC104809820
